Organism: Methanomassiliicoccaceae archaeon DOK, genome GCA_009911715.1 (Thermoplasmatota); 15 of 20 orthologous groups of one pathway present.

- PurF, Glutamine phosphoribosylpyrophosphate amidotransferase (COG0034; EC 2.4.2.14): JS82_01680 (QHK16908.1, 469 aa)
  5-phospho-beta-D-ribosylamine + L-glutamate + diphosphate = 5-phospho-alpha-D-ribose 1-diphosphate + L-glutamine + H2O
- PurD, Phosphoribosylamine-glycine ligase (COG0151; EC 6.3.4.13): JS82_09140 (QHK18254.1, 440 aa)
  5-phospho-beta-D-ribosylamine + glycine + ATP = N(1)-(5-phospho-beta-D-ribosyl)glycinamide + ADP + phosphate + H(+)
- PurN, Folate-dependent phosphoribosylglycinamide formyltransferase (COG0299; EC 2.1.2.2): JS82_08700 (QHK18175.1, 273 aa)
  N(1)-(5-phospho-beta-D-ribosyl)glycinamide + (6R)-10-formyltetrahydrofolate = N(2)-formyl-N(1)-(5-phospho-beta-D-ribosyl)glycinamide + (6S)-5,6,7,8-tetrahydrofolate + H(+)
- PurL1, Phosphoribosylformylglycinamidine (FGAM) synthase, synthetase domain (COG0046; EC 6.3.5.3): JS82_00770 (QHK16752.1, 776 aa)
  N(2)-formyl-N(1)-(5-phospho-beta-D-ribosyl)glycinamide + L-glutamine + ATP + H2O = 2-formamido-N(1)-(5-O-phospho-beta-D-ribosyl)acetamidine + L-glutamate + ADP + phosphate + H(+)
- PurL2, Phosphoribosylformylglycinamidine (FGAM) synthase, glutamine amidotransferase domain (COG0047; EC 6.3.5.3): JS82_00775 (QHK18342.1, 266 aa)
  N(2)-formyl-N(1)-(5-phospho-beta-D-ribosyl)glycinamide + L-glutamine + ATP + H2O = 2-formamido-N(1)-(5-O-phospho-beta-D-ribosyl)acetamidine + L-glutamate + ADP + phosphate + H(+)
- PurS, Phosphoribosylformylglycinamidine (FGAM) synthase, PurS subunit (COG1828; EC 6.3.5.3): JS82_00765 (QHK16751.1, 79 aa)
  N(2)-formyl-N(1)-(5-phospho-beta-D-ribosyl)glycinamide + L-glutamine + ATP + H2O = 2-formamido-N(1)-(5-O-phospho-beta-D-ribosyl)acetamidine + L-glutamate + ADP + phosphate + H(+)
- PurM, Phosphoribosylaminoimidazole (AIR) synthetase (COG0150; EC 6.3.3.1): JS82_00440 (QHK16695.1, 338 aa)
  2-formamido-N(1)-(5-O-phospho-beta-D-ribosyl)acetamidine + ATP = 5-amino-1-(5-phospho-beta-D-ribosyl)imidazole + ADP + phosphate + H(+)
- PurE, Phosphoribosylcarboxyaminoimidazole (NCAIR) mutase (COG0041; EC 5.4.99.18): JS82_00155 (QHK16645.1, 159 aa)
  5-carboxyamino-1-(5-phospho-D-ribosyl)imidazole + H(+) = 5-amino-1-(5-phospho-D-ribosyl)imidazole-4-carboxylate
- PurC, Phosphoribosylaminoimidazole-succinocarboxamide (SAICAR) synthase (COG0152; EC 6.3.2.6): JS82_03155 (QHK17164.1, 300 aa)
  5-amino-1-(5-phospho-D-ribosyl)imidazole-4-carboxylate + L-aspartate + ATP = (2S)-2-[5-amino-1-(5-phospho-beta-D-ribosyl)imidazole-4-carboxamido]succinate + ADP + phosphate + 2 H(+)
- PurB, Adenylosuccinate lyase (COG0015; EC 4.3.2.2): JS82_05555 (QHK17594.1, 455 aa)
  (1) N(6)-(1,2-dicarboxyethyl)-AMP = fumarate + AMP. (2) (2S)-2-[5-amino-1-(5-phospho-beta-D-ribosyl)imidazole-4-carboxamido]succinate = 5-amino-1-(5-phospho-beta-D-ribosyl)imidazole-4-carboxamide + fumarate
- PurH, Phosphoribosylaminoimidazolecarboxamide formyltransferase (AICAR transformylase) (COG0138; EC 2.1.2.3): JS82_00900 (QHK18346.1, 517 aa)
  (6R)-10-formyltetrahydrofolate + 5-amino-1-(5-phospho-beta-D-ribosyl)imidazole-4-carboxamide = 5-formamido-1-(5-phospho-D-ribosyl)imidazole-4-carboxamide + (6S)-5,6,7,8-tetrahydrofolate
- PurP, Phosphoribosylaminoimidazolecarboxamide-formate ligase (FAICAR synthetase) (COG1759; EC 6.3.4.23): JS82_00845 (QHK16764.1, 357 aa), JS82_01530 (QHK16882.1, 385 aa)
  5-amino-1-(5-phospho-beta-D-ribosyl)imidazole-4-carboxamide + formate + ATP = 5-formamido-1-(5-phospho-D-ribosyl)imidazole-4-carboxamide + ADP + phosphate
- PurA, Adenylosuccinate synthase (COG0104; EC 6.3.4.4): JS82_04160 (QHK17340.1, 434 aa)
  IMP + L-aspartate + GTP = N(6)-(1,2-dicarboxyethyl)-AMP + GDP + phosphate + 2 H(+)
- GuaA1, GMP synthase, glutamine amidotransferase domain (COG0518; EC 6.3.5.2): JS82_00180 (QHK16650.1, 191 aa)
  XMP + L-glutamine + ATP + H2O = GMP + L-glutamate + AMP + diphosphate + 2 H(+)
- GuaA2, GMP synthase, PP-ATPase domain/subunit (COG0519; EC 6.3.5.2): JS82_00160 (QHK16646.1, 315 aa), JS82_00165 (QHK16647.1, 328 aa)
  XMP + L-glutamine + ATP + H2O = GMP + L-glutamate + AMP + diphosphate + 2 H(+)
Not found in this genome: PurT (COG0027), PurU (COG0788), PurK (COG0026), PurO (COG3363), GuaB (COG0516)

Pathway or system: Purine biosynthesis.
